Glycolysis / Gluconeogenesis - Gemella sanguinis
KEGG pathway gsa00010
Organism: Gemella sanguinis (Prokaryotes > Bacteria > Bacilli > Gemella)
Projected from a reference pathway through KEGG orthologs, so not all of it need apply to this organism.
Only part of this genome's gene assignments is listed here.
Class: Metabolism > Carbohydrate metabolism

Glycolysis, core module involving three-carbon compounds (module M00002, complete in this genome)
1. Glycerone phosphate <=> D-Glyceraldehyde 3-phosphate. D-Glyceraldehyde 3-phosphate <=> Glycerone phosphate (R01015, EC 5.3.1.1). Catalysed by triosephosphate isomerase (TIM): FOC50_02725.
2. D-Glyceraldehyde 3-phosphate <=> 3-Phospho-D-glyceroyl phosphate. D-Glyceraldehyde 3-phosphate + Orthophosphate + NAD+ <=> 3-Phospho-D-glyceroyl phosphate + NADH + H+ (R01061, EC 1.2.1.12). Catalysed by glyceraldehyde 3-phosphate dehydrogenase (phosphorylating): gap (FOC50_02735), gap (FOC50_05980).
3. 3-Phospho-D-glyceroyl phosphate <=> 3-Phospho-D-glycerate. ATP + 3-Phospho-D-glycerate <=> ADP + 3-Phospho-D-glyceroyl phosphate (R01512, EC 2.7.2.3). Catalysed by phosphoglycerate kinase: pgk (FOC50_02730).
4. 3-Phospho-D-glycerate <=> 2-Phospho-D-glycerate. 2-Phospho-D-glycerate <=> 3-Phospho-D-glycerate (R01518, EC 5.4.2.11). Catalysed by 2,3-bisphosphoglycerate-dependent phosphoglycerate mutase: gpmA (FOC50_08450).
5. 2-Phospho-D-glycerate <=> Phosphoenolpyruvate. Reaction R00658.
6. Phosphoenolpyruvate => Pyruvate. Reaction R00200.

Glycolysis (Embden-Meyerhof pathway), glucose => pyruvate (module M00001, partly present)
1. alpha-D-Glucose => alpha-D-Glucose 6-phosphate. Reaction R01786 or R02189 or R09085.
2. alpha-D-Glucose 6-phosphate <=> D-Fructose 6-phosphate (R13199, EC 5.3.1.9). Catalysed by glucose-6-phosphate isomerase: FOC50_05890.
3. D-Fructose 6-phosphate => D-Fructose 1,6-bisphosphate. ATP + D-Fructose 6-phosphate <=> ADP + D-Fructose 1,6-bisphosphate (R00756, EC 2.7.1.11). Catalysed by 6-phosphofructokinase 1: pfkA (FOC50_04905).
4. D-Fructose 1,6-bisphosphate <=> Glycerone phosphate + D-Glyceraldehyde 3-phosphate (R01068, EC 4.1.2.13). Catalysed by fructose-bisphosphate aldolase, class II: fba (FOC50_00130).
5. Glycerone phosphate <=> D-Glyceraldehyde 3-phosphate. Reaction R01015 (FOC50_02725), as in step 1 of module M00002.
6. D-Glyceraldehyde 3-phosphate <=> 3-Phospho-D-glyceroyl phosphate. Reaction R01061 (gap), as in step 2 of module M00002.
7. 3-Phospho-D-glyceroyl phosphate <=> 3-Phospho-D-glycerate. Reaction R01512 (pgk), as in step 3 of module M00002.
8. 3-Phospho-D-glycerate <=> 2-Phospho-D-glycerate. Reaction R01518 (gpmA), as in step 4 of module M00002.
9. 2-Phospho-D-glycerate <=> Phosphoenolpyruvate. Reaction R00658.
10. Phosphoenolpyruvate => Pyruvate. Reaction R00200.

Further reactions
- D-Fructose 1,6-bisphosphate => D-Fructose 6-phosphate. D-Fructose 1,6-bisphosphate + H2O <=> D-Fructose 6-phosphate + Orthophosphate (R00762, EC 3.1.3.11). Catalysed by fructose-1,6-bisphosphatase III: FOC50_01305.
- Pyruvate <=> Acetyl-CoA. 2 Reduced ferredoxin + Acetyl-CoA + CO2 + 2 H+ <=> 2 Oxidized ferredoxin + Pyruvate + CoA (R01196, EC 1.2.7.11). Catalysed by 2-oxoglutarate/2-oxoacid ferredoxin oxidoreductase subunit alpha: FOC50_02175; 2-oxoglutarate/2-oxoacid ferredoxin oxidoreductase subunit beta: FOC50_02170.
- Pyruvate + Thiamin diphosphate => 2-(alpha-Hydroxyethyl)thiamine diphosphate. Pyruvate + Thiamin diphosphate <=> 2-(alpha-Hydroxyethyl)thiamine diphosphate + CO2 (R00014, EC 1.2.4.1). Catalysed by pyruvate dehydrogenase E1 component subunit alpha: FOC50_05835.
- 2-(alpha-Hydroxyethyl)thiamine diphosphate + Enzyme N6-(lipoyl)lysine <=> [Dihydrolipoyllysine-residue acetyltransferase] S-acetyldihydrolipoyllysine + Thiamin diphosphate (R03270, EC 1.2.4.1). Catalysed by pyruvate dehydrogenase E1 component subunit alpha: FOC50_05835.
- [Dihydrolipoyllysine-residue acetyltransferase] S-acetyldihydrolipoyllysine <=> Acetyl-CoA + Enzyme N6-(dihydrolipoyl)lysine. Acetyl-CoA + Enzyme N6-(dihydrolipoyl)lysine <=> CoA + [Dihydrolipoyllysine-residue acetyltransferase] S-acetyldihydrolipoyllysine (R02569, EC 2.3.1.12). Catalysed by pyruvate dehydrogenase E2 component (dihydrolipoyllysine-residue acetyltransferase): FOC50_05845.
- Enzyme N6-(dihydrolipoyl)lysine <=> Enzyme N6-(lipoyl)lysine. Enzyme N6-(dihydrolipoyl)lysine + NAD+ <=> Enzyme N6-(lipoyl)lysine + NADH + H+ (R07618, EC 1.8.1.4). Catalysed by dihydrolipoyl dehydrogenase: lpdA (FOC50_05850).
- alpha-D-Glucose 6-phosphate <=> beta-D-Glucose 6-phosphate (R02739, EC 5.3.1.9). Catalysed by glucose-6-phosphate isomerase: FOC50_05890.
- alpha-D-Glucose 6-phosphate <=> beta-D-Fructose 6-phosphate (R02740, EC 5.3.1.9). Catalysed by glucose-6-phosphate isomerase: FOC50_05890.
- Pyruvate <=> Phosphoenolpyruvate. ATP + Pyruvate + Orthophosphate <=> AMP + Phosphoenolpyruvate + Diphosphate (R00206, EC 2.7.9.1). Catalysed by pyruvate, orthophosphate dikinase: FOC50_06580.
- Acetaldehyde <=> Acetate. Acetaldehyde + NAD+ + H2O <=> Acetate + NADH + H+ (R00710, EC 1.2.1.3). Catalysed by aldehyde dehydrogenase (NAD+): FOC50_00740.

Modules complete in this genome
- Glycolysis, core module involving three-carbon compounds (M00002)
